# transport > misc;protein

Organism: Chlamydomonas reinhardtii
Source: MapMan bin assignment (MapMan 3, JGI v5.5)

transport > misc;protein > targeting (14):
- CHLRE_01g055465v5 (uncharacterized protein)
- CHLRE_02g101200v5 (uncharacterized protein)
- CHLRE_02g141950v5 (uncharacterized protein)
- CHLRE_02g147800v5 (uncharacterized protein)
- CHLRE_03g171350v5 (uncharacterized protein)
- CHLRE_03g210961v5 (uncharacterized protein)
- CHLRE_07g315900v5 (uncharacterized protein)
- CHLRE_10g444250v5 (uncharacterized protein)
- CHLRE_12g503950v5 (uncharacterized protein)
- CHLRE_12g522100v5 (uncharacterized protein)
- CHLRE_12g527050v5 (uncharacterized protein)
- CHLRE_16g683400v5 (uncharacterized protein)
- CHLRE_17g703200v5 (uncharacterized protein)
- CHLRE_17g718100v5 (uncharacterized protein)

transport > misc;protein > degradation (2):
CHLRE_10g425750v5 CHLRE_17g706850v5

Parent bin: transport
Child terms with annotated genes: transport > misc;protein > targeting (14); transport > misc;protein > degradation (2)
